Pathway: beta-Alanine metabolism - Monosiga brevicollis
KEGG pathway mbr00410
Organism: Monosiga brevicollis (Eukaryotes > Protists > other Opisthokonta > Choanoflagellates)
The steps and any description are KEGG's general ones. This genome's genes are matched to them by orthology.
Class: Metabolism > Metabolism of other amino acids

Malonate semialdehyde pathway, propanoyl-CoA => acetyl-CoA (module M00013, partly present):
1) Propanoyl-CoA <=> Propenoyl-CoA. Electron-transferring flavoprotein + Propanoyl-CoA <=> Reduced electron-transferring flavoprotein + Propenoyl-CoA (R04432, EC 1.3.8.1). Catalysed by butyryl-CoA dehydrogenase: MONBRDRAFT_34864. Alternatively: Propanoyl-CoA + Oxygen <=> Propenoyl-CoA + Hydrogen peroxide (R12356, EC 1.3.3.6). Catalysed by acyl-CoA oxidase: MONBRDRAFT_29702.
2) Propenoyl-CoA <=> 3-Hydroxypropionyl-CoA. 3-Hydroxypropionyl-CoA <=> Propenoyl-CoA + H2O (R03045, EC 4.2.1.17). Catalysed by enoyl-CoA hydratase: MONBRDRAFT_18132; enoyl-CoA hydratase / long-chain 3-hydroxyacyl-CoA dehydrogenase: MONBRDRAFT_10361.
3) 3-Hydroxypropionyl-CoA <=> 3-Hydroxypropanoate. 3-Hydroxypropanoate + CoA <=> 3-Hydroxypropionyl-CoA + H2O (R03158, EC 3.1.2.4). Catalysed by 3-hydroxyisobutyryl-CoA hydrolase: MONBRDRAFT_33402.
4) 3-Hydroxypropanoate <=> 3-Oxopropanoate. Reaction R01608. No gene is listed for this step.
5) 3-Oxopropanoate => Acetyl-CoA. 3-Oxopropanoate + CoA + NAD+ <=> Acetyl-CoA + CO2 + NADH + H+ (R00705, EC 1.2.1.18, 1.2.1.27). Catalysed by malonate-semialdehyde dehydrogenase (acetylating) / methylmalonate-semialdehyde dehydrogenase: MONBRDRAFT_37029. Alternatively: 3-Oxopropanoate + CoA + NADP+ <=> Acetyl-CoA + CO2 + NADPH + H+ (R00706, EC 1.2.1.18). Catalysed by malonate-semialdehyde dehydrogenase (acetylating) / methylmalonate-semialdehyde dehydrogenase: MONBRDRAFT_37029.

Further reactions:
  Carnosine => beta-Alanine + L-Histidine. Carnosine + H2O <=> beta-Alanine + L-Histidine (R01166, EC 3.4.13.18). Catalysed by cytosolic nonspecific dipeptidase: MONBRDRAFT_37652.
  3-Aminopropanal => beta-Alanine. 3-Aminopropanal + NAD+ + H2O <=> beta-Alanine + NADH + H+ (R00904, EC 1.2.1.3). Catalysed by aldehyde dehydrogenase (NAD+): MONBRDRAFT_27372; aldehyde dehydrogenase family 7 member A1: MONBRDRAFT_37970.
  4-Aminobutyraldehyde => 4-Aminobutanoate. 4-Aminobutyraldehyde + NAD+ + H2O <=> 4-Aminobutanoate + NADH + H+ (R02549, EC 1.2.1.3). Catalysed by aldehyde dehydrogenase (NAD+): MONBRDRAFT_27372; aldehyde dehydrogenase family 7 member A1: MONBRDRAFT_37970.
